Amino acid metabolism

Organism: Synechocystis sp. PCC 6803
Source: Plant Reactome R-SPC-2744343; GO: amino acid metabolic process (GO:0006520)

Inferred computationally, by protein orthology, from the curated rice pathway; names of forms and residue numbers follow that pathway's proteins.

Parent pathway: Metabolism and regulation
Contains the pathways:
- Citrulline-nitric oxide cycle
- Methionine salvage pathway
- S-adenosyl-L-methionine cycle
- S-methylmethionine cycle
- Amino acid biosynthesis
- Amino acid catabolism

Genes (sub-pathways included) (76): argB, argC, argD, argF, argG, argH, argJ, aroA, aroB, aroC, aroE, aroK, asd, aspC, carA, cefD, csd, cysE, cysK, dapA, dapB, dapF, dapL, gad, gap1, gdmH, gltB, gltS, glyA, gst1, hisB, hisC, hisD, hisG, hisI, hom, hpcE, icd, ilvA, ilvC, ilvD, ilvE, ilvG, ilvH, leuA, leuC, lysA, lysC, metK, mtnA, nifS, pheA, proA1, proC, pyrB, sll0422, sll0744, sll0938, sll1634, sll1640, slr0049, slr0090, slr1189, speB1, suhB, thrB, thrC, trpA, trpB, trpC, trpD, trpE, trpE2, trpF, trpG, ycf39